Cholesterol metabolism in Alcaligenes faecalis ZD02
Subsystem of AGORA2 Alcaligenes faecalis ZD02, a genome-scale metabolic model of Alcaligenes faecalis ZD02, version 2.01. It holds 4 reactions and 3 genes.

- Dimethylallyl diphosphate + Isopentenyl diphosphate => Geranyl diphosphate + Diphosphate in the cytosol. Dimethylallyltranstransferase (EC 2.5.1.1), encoded by Alcaligenes_faecalis_ZD02__.RAST.CDS.2726 and unknown genes and Alcaligenes_faecalis_ZD02__.RAST.CDS.1036.
- Geranyl diphosphate + Isopentenyl diphosphate => Farnesyl diphosphate + Diphosphate in the cytosol. Geranyltranstransferase (EC 2.5.1.10), encoded by Alcaligenes_faecalis_ZD02__.RAST.CDS.2726 and unknown genes and Alcaligenes_faecalis_ZD02__.RAST.CDS.1036.
- Farnesyl diphosphate + Isopentenyl diphosphate => 2-trans,6-trans,10-trans-geranylgeranyl diphosphate(3-) + Diphosphate in the cytosol. Farnesyltranstransferase (EC 2.5.1.29), encoded by Alcaligenes_faecalis_ZD02__.RAST.CDS.2726.
- Farnesyl diphosphate + Isopentenyl diphosphate => Diphosphate + trans,trans,cis-Geranylgeranyl diphosphate in the cytosol. Farnesyltranstransferase (Trans, Trans, Cis-Geranylgeranyl Diphosphate-Generating) (EC 2.5.1.-), encoded by Alcaligenes_faecalis_ZD02__.RAST.CDS.90.